TPPP3
Organism: Homo sapiens
Evidence: text mining, prediction, high-throughput screens or automatic expansion of pathway diagrams; not curated as such by hand
Identifier: Q9BW30
Protein name: Tubulin polymerization-promoting protein family member 3

Text-mined or predicted regulation:
INS (Insulin) acts on TPPP3 [Sparser; PMID 10580085]
Transcription factors without a cited paper, each regulates transcription of TPPP3: EGR1, MITF, TFAP2C [PAZAR, DoRothEA confidence D]; FOXJ2 [ReMap, DoRothEA confidence D]
Phosphorylation at Ser158 by INS [Sparser; PMID 10580085]